Pathway: Pantothenate and CoA biosynthesis - Capricornis sumatraensis (Sumatran serow)
KEGG pathway csum00770
Organism: Capricornis sumatraensis (Sumatran serow) (Eukaryotes > Animals > Mammals > Artiodactyla)
Derived from the reference map by orthology, which does not show that the pathway is active here.
Class: Metabolism > Metabolism of cofactors and vitamins

Coenzyme A biosynthesis, pantothenate => CoA (module M00120, complete in this genome):
1. Pantothenate => D-4'-Phosphopantothenate. ATP + Pantothenate <=> ADP + D-4'-Phosphopantothenate (R03018, EC 2.7.1.33). Catalysed by type II pantothenate kinase: PANK1 (138070167), 138072346, PANK2 (138091124), PANK3 (138094530).
2. D-4'-Phosphopantothenate => (R)-4'-Phosphopantothenoyl-L-cysteine. ATP + D-4'-Phosphopantothenate + L-Cysteine <=> AMP + Diphosphate + (R)-4'-Phosphopantothenoyl-L-cysteine (R04230, EC 6.3.2.51). Catalysed by phosphopantothenate---cysteine ligase (ATP): PPCS (138073354).
3. (R)-4'-Phosphopantothenoyl-L-cysteine => Pantetheine 4'-phosphate. (R)-4'-Phosphopantothenoyl-L-cysteine <=> Pantetheine 4'-phosphate + CO2 (R03269, EC 4.1.1.36). Catalysed by phosphopantothenoylcysteine decarboxylase: PPCDC (138095311).
4. Pantetheine 4'-phosphate <=> Dephospho-CoA. ATP + Pantetheine 4'-phosphate <=> Diphosphate + Dephospho-CoA (R03035, EC 2.7.7.3). Catalysed by phosphopantetheine adenylyltransferase / dephospho-CoA kinase: COASY (138083407).
5. Dephospho-CoA => CoA. ATP + Dephospho-CoA <=> ADP + CoA (R00130, EC 2.7.1.24). Catalysed by phosphopantetheine adenylyltransferase / dephospho-CoA kinase: COASY.

Pyrimidine degradation, uracil => beta-alanine, thymine => 3-aminoisobutanoate (module M00046, complete in this genome):
1. Uracil <=> 5,6-Dihydrouracil. 5,6-Dihydrouracil + NADP+ <=> Uracil + NADPH + H+ (R00978, EC 1.3.1.2). Catalysed by dihydropyrimidine dehydrogenase (NADP+): DPYD (138071253).
2. 5,6-Dihydrouracil => 3-Ureidopropionate. 5,6-Dihydrouracil + H2O <=> 3-Ureidopropionate (R02269, EC 3.5.2.2). Catalysed by dihydropyrimidinase: DPYS (138088248).
3. 3-Ureidopropionate => beta-Alanine. 3-Ureidopropionate + H2O <=> beta-Alanine + CO2 + Ammonia (R00905, EC 3.5.1.6). Catalysed by beta-ureidopropionase: UPB1 (138093465).
4. New starting compound: Thymine => (R)-5,6-Dihydrothymine. (R)-5,6-Dihydrothymine + NADP+ <=> Thymine + NADPH + H+ (R01415, EC 1.3.1.2). Catalysed by dihydropyrimidine dehydrogenase (NADP+): DPYD.
5. (R)-5,6-Dihydrothymine => (R)-3-Ureidoisobutyrate. (R)-5,6-Dihydrothymine + H2O <=> (R)-3-Ureidoisobutyrate (R03055, EC 3.5.2.2). Catalysed by dihydropyrimidinase: DPYS.
6. (R)-3-Ureidoisobutyrate => (R)-3-Amino-2-methylpropanoate. (R)-3-Ureidoisobutyrate + H2O <=> (R)-3-Amino-2-methylpropanoate + CO2 + Ammonia (R04666, EC 3.5.1.6). Catalysed by beta-ureidopropionase: UPB1.

Further reactions:
L-Valine <=> 3-Methyl-2-oxobutanoic acid. L-Valine + 2-Oxoglutarate <=> 3-Methyl-2-oxobutanoic acid + L-Glutamate (R01214, EC 2.6.1.42). Catalysed by branched-chain amino acid aminotransferase: BCAT1 (138078734), BCAT2 (138096463).
3-Aminopropanal => beta-Alanine. 3-Aminopropanal + NAD+ + H2O <=> beta-Alanine + NADH + H+ (R00904, EC 1.2.1.3). Catalysed by aldehyde dehydrogenase (NAD+): ALDH1B1 (138081370), ALDH3A2 (138084742), ALDH2 (138094098).
Pantetheine 4'-phosphate <=> Dephospho-CoA. Dephospho-CoA + H2O <=> Pantetheine 4'-phosphate + AMP (R03036, EC 3.6.1.9). Catalysed by ectonucleotide pyrophosphatase/phosphodiesterase family member 1/3: ENPP3 (138089614), ENPP1 (138089866).
CoA + Apo-[acyl-carrier protein] => Acyl-carrier protein + Adenosine 3',5'-bisphosphate. CoA + Apo-[acyl-carrier protein] <=> Adenosine 3',5'-bisphosphate + Acyl-carrier protein (R01625, EC 2.7.8.-). Catalysed by 4'-phosphopantetheinyl transferase: AASDHPPT (138092569).
Pantetheine => Pantetheine 4'-phosphate. ATP + Pantetheine <=> ADP + Pantetheine 4'-phosphate (R02971, EC 2.7.1.33). Catalysed by type II pantothenate kinase: PANK1, 138072346, PANK2, PANK3.
Pantetheine => Pantothenate. Pantetheine + H2O <=> Pantothenate + Cysteamine (R02973, EC 3.5.1.92). Catalysed by pantetheine hydrolase: 138089510, VNN2 (138089529).
N-((R)-Pantothenoyl)-L-cysteine => (R)-4'-Phosphopantothenoyl-L-cysteine. ATP + N-((R)-Pantothenoyl)-L-cysteine <=> ADP + (R)-4'-Phosphopantothenoyl-L-cysteine (R04391, EC 2.7.1.33). Catalysed by type II pantothenate kinase: PANK1, 138072346, PANK2, PANK3.

Modules complete in this genome:
Pyrimidine degradation, uracil => beta-alanine, thymine => 3-aminoisobutanoate (M00046)
Coenzyme A biosynthesis, pantothenate => CoA (M00120)
